A KEGG organism pathway
Organism: Solitalea canadensis (Prokaryotes > Bacteria > Bacteroidota > Solitalea)
The steps and any description are KEGG's general ones. This genome's genes are matched to them by orthology.

Reaction sequence 1
1. Chorismate => Anthranilate. Chorismate + Ammonia <=> Anthranilate + Pyruvate + H2O (R00985, EC 4.1.3.27). Catalysed by anthranilate synthase component I: Solca_3434; anthranilate synthase component II: Solca_3435. Alternatively: Chorismate + L-Glutamine <=> Anthranilate + Pyruvate + L-Glutamate (R00986, EC 4.1.3.27). Catalysed by anthranilate synthase component I: Solca_3434; anthranilate synthase component II: Solca_3435.
2. Anthranilate <=> N-(5-Phospho-D-ribosyl)anthranilate. N-(5-Phospho-D-ribosyl)anthranilate + Diphosphate <=> Anthranilate + 5-Phospho-alpha-D-ribose 1-diphosphate (R01073, EC 2.4.2.18). Catalysed by anthranilate phosphoribosyltransferase: Solca_1271.
3. N-(5-Phospho-D-ribosyl)anthranilate <=> 1-(2-Carboxyphenylamino)-1-deoxy-D-ribulose 5-phosphate (R03509, EC 5.3.1.24). Catalysed by phosphoribosylanthranilate isomerase: Solca_1272.
4. 1-(2-Carboxyphenylamino)-1-deoxy-D-ribulose 5-phosphate <=> Indoleglycerol phosphate. 1-(2-Carboxyphenylamino)-1-deoxy-D-ribulose 5-phosphate <=> Indoleglycerol phosphate + CO2 + H2O (R03508, EC 4.1.1.48). Catalysed by indole-3-glycerol phosphate synthase: Solca_3436.
5. Indoleglycerol phosphate <=> L-Tryptophan. L-Serine + Indoleglycerol phosphate <=> L-Tryptophan + D-Glyceraldehyde 3-phosphate + H2O (R02722, EC 4.2.1.20). Catalysed by tryptophan synthase alpha chain: Solca_1274; tryptophan synthase beta chain: Solca_1273.

Reaction sequence 2 (genes listed for only part of it)
1. Phosphoenolpyruvate + D-Erythrose 4-phosphate => 2-Dehydro-3-deoxy-D-arabino-heptonate 7-phosphate. Reaction R01826. No gene is listed for this step.
2. 2-Dehydro-3-deoxy-D-arabino-heptonate 7-phosphate => 3-Dehydroquinate. 2-Dehydro-3-deoxy-D-arabino-heptonate 7-phosphate <=> 3-Dehydroquinate + Orthophosphate (R03083, EC 4.2.3.4). Catalysed by 3-dehydroquinate synthase: Solca_2598.
3. 3-Dehydroquinate <=> 3-Dehydroshikimate. 3-Dehydroquinate <=> 3-Dehydroshikimate + H2O (R03084, EC 4.2.1.10). Catalysed by 3-dehydroquinate dehydratase II: Solca_1850.
4. 3-Dehydroshikimate <=> Shikimate. Reaction R02413. No gene is listed for this step.
5. Shikimate => Shikimate 3-phosphate. ATP + Shikimate <=> ADP + Shikimate 3-phosphate (R02412, EC 2.7.1.71). Catalysed by shikimate kinase: Solca_4416.
6. Shikimate 3-phosphate <=> 5-O-(1-Carboxyvinyl)-3-phosphoshikimate. Phosphoenolpyruvate + Shikimate 3-phosphate <=> Orthophosphate + 5-O-(1-Carboxyvinyl)-3-phosphoshikimate (R03460, EC 2.5.1.19). Catalysed by 3-phosphoshikimate 1-carboxyvinyltransferase: Solca_2601.
7. 5-O-(1-Carboxyvinyl)-3-phosphoshikimate => Chorismate. 5-O-(1-Carboxyvinyl)-3-phosphoshikimate <=> Chorismate + Orthophosphate (R01714, EC 4.2.3.5). Catalysed by chorismate synthase: Solca_2602.

Reaction sequence 3
1. Chorismate <=> Prephenate (R01715, EC 5.4.99.5). Catalysed by chorismate mutase: Solca_2600.
2. Prephenate => Phenylpyruvate. Prephenate <=> Phenylpyruvate + H2O + CO2 (R01373, EC 4.2.1.51). Catalysed by prephenate dehydratase: Solca_2599.
3. Phenylpyruvate <=> L-Phenylalanine. L-Phenylalanine + 2-Oxoglutarate <=> Phenylpyruvate + L-Glutamate (R00694, EC 2.6.1.1, 2.6.1.9). Catalysed by aspartate aminotransferase: Solca_2091, Solca_2633, Solca_3443; histidinol-phosphate aminotransferase: Solca_0926.

Reaction sequence 4
1. Chorismate <=> Prephenate. Reaction R01715 (Solca_2600), as in step 1 of reaction sequence 3.
2. Prephenate <=> 3-(4-Hydroxyphenyl)pyruvate. Prephenate + NAD+ <=> 3-(4-Hydroxyphenyl)pyruvate + CO2 + NADH + H+ (R01728, EC 1.3.1.12). Catalysed by prephenate dehydrogenase: Solca_2883.
3. 3-(4-Hydroxyphenyl)pyruvate <=> L-Tyrosine. L-Tyrosine + 2-Oxoglutarate <=> 3-(4-Hydroxyphenyl)pyruvate + L-Glutamate (R00734, EC 2.6.1.1, 2.6.1.9). Catalysed by aspartate aminotransferase: Solca_2091, Solca_2633, Solca_3443; histidinol-phosphate aminotransferase: Solca_0926.

Further reactions
* L-Arogenate => L-Phenylalanine. L-Arogenate <=> L-Phenylalanine + H2O + CO2 (R00691, EC 4.2.1.51). Catalysed by prephenate dehydratase: Solca_2599.
* Indoleglycerol phosphate <=> Indole. Indoleglycerol phosphate <=> Indole + D-Glyceraldehyde 3-phosphate (R02340, EC 4.2.1.20). Catalysed by tryptophan synthase alpha chain: Solca_1274; tryptophan synthase beta chain: Solca_1273.
* Indole => L-Tryptophan. L-Serine + Indole <=> L-Tryptophan + H2O (R00674, EC 4.2.1.20). Catalysed by tryptophan synthase alpha chain: Solca_1274; tryptophan synthase beta chain: Solca_1273.
* L-Phenylalanine => L-Tyrosine. Tetrahydrobiopterin + L-Phenylalanine + Oxygen <=> Dihydrobiopterin + L-Tyrosine + H2O (R01795, EC 1.14.16.1). Catalysed by phenylalanine-4-hydroxylase: Solca_0389.

The pathway described above: Phenylalanine, tyrosine and tryptophan biosynthesis - Solitalea canadensis
KEGG pathway scn00400
Class: Metabolism > Amino acid metabolism

Modules complete in this genome
* Tryptophan biosynthesis, chorismate => tryptophan (M00023)
